Thiamine diphosphate biosynthesis in Leptospira kirschneri str. 200802841

Class: Cofactor biosynthesis. Proteins placed by automatic annotation (unreviewed entries).

Sub-pathway: 4-methyl-5-(2-phosphoethyl)-thiazole from 5-(2-hydroxyethyl)-4-methylthiazole
Step 1 of 1: hydroxyethylthiazole kinase (EC 2.7.1.50). Genes: thiM (LEP1GSC131_1374, A0A828Y333)
  5-(2-hydroxyethyl)-4-methylthiazole + ATP = 4-methyl-5-(2-phosphooxyethyl)-thiazole + ADP + H(+) [RHEA:24212]

Sub-pathway: thiamine diphosphate from thiamine phosphate
Step 1 of 1: thiamine-phosphate kinase (EC 2.7.4.16). Genes: thiL (LEP1GSC131_1334, A0A828Y271)
  thiamine phosphate + ATP = thiamine diphosphate + ADP [RHEA:15913]

Not placed at a step:
Member: phosphomethylpyrimidine synthase (EC 4.1.99.17). Genes: thiC (LEP1GSC131_1456, A0A828XXD1)
  5-amino-1-(5-phospho-beta-D-ribosyl)imidazole + S-adenosyl-L-methionine = 4-amino-2-methyl-5-(phosphooxymethyl)pyrimidine + CO + 5'-deoxyadenosine + formate + L-methionine + 3 H(+) [RHEA:24840]
